A KEGG organism pathway
Organism: Berryella wangjianweii (Prokaryotes > Bacteria > Actinomycetota > Berryella)
Derived from the reference map by orthology, which does not show that the pathway is active here.

[Reaction sequence 1 (genes listed for only part of it)]
Step 1: Phosphoenolpyruvate + D-Erythrose 4-phosphate => 2-Dehydro-3-deoxy-D-arabino-heptonate 7-phosphate. Phosphoenolpyruvate + D-Erythrose 4-phosphate + H2O <=> 2-Dehydro-3-deoxy-D-arabino-heptonate 7-phosphate + Orthophosphate (R01826, EC 2.5.1.54). Catalysed by 3-deoxy-7-phosphoheptulonate synthase: aroF (HLV38_02110).
Step 2: 2-Dehydro-3-deoxy-D-arabino-heptonate 7-phosphate => 3-Dehydroquinate. 2-Dehydro-3-deoxy-D-arabino-heptonate 7-phosphate <=> 3-Dehydroquinate + Orthophosphate (R03083, EC 4.2.3.4). Catalysed by 3-dehydroquinate synthase: aroB (HLV38_05810).
Step 3: 3-Dehydroquinate <=> 3-Dehydroshikimate. Reaction R03084. No gene is listed for this step.
Step 4: 3-Dehydroshikimate <=> Shikimate. Reaction R02413. No gene is listed for this step.
Step 5: Shikimate => Shikimate 3-phosphate. ATP + Shikimate <=> ADP + Shikimate 3-phosphate (R02412, EC 2.7.1.71). Catalysed by shikimate kinase: HLV38_04810, HLV38_05805.
Step 6: Shikimate 3-phosphate <=> 5-O-(1-Carboxyvinyl)-3-phosphoshikimate. Phosphoenolpyruvate + Shikimate 3-phosphate <=> Orthophosphate + 5-O-(1-Carboxyvinyl)-3-phosphoshikimate (R03460, EC 2.5.1.19). Catalysed by 3-phosphoshikimate 1-carboxyvinyltransferase: aroA (HLV38_00545).
Step 7: 5-O-(1-Carboxyvinyl)-3-phosphoshikimate => Chorismate. 5-O-(1-Carboxyvinyl)-3-phosphoshikimate <=> Chorismate + Orthophosphate (R01714, EC 4.2.3.5). Catalysed by chorismate synthase: aroC (HLV38_05800).

[Further reactions]
  Phenylpyruvate <=> L-Phenylalanine. L-Phenylalanine + 2-Oxoglutarate <=> Phenylpyruvate + L-Glutamate (R00694, EC 2.6.1.1). Catalysed by aspartate aminotransferase: HLV38_06825.
  3-(4-Hydroxyphenyl)pyruvate <=> L-Tyrosine. L-Tyrosine + 2-Oxoglutarate <=> 3-(4-Hydroxyphenyl)pyruvate + L-Glutamate (R00734, EC 2.6.1.1). Catalysed by aspartate aminotransferase: HLV38_06825.
  D-Fructose 1,6-bisphosphate => 6-Deoxy-5-ketofructose 1-phosphate. Methylglyoxal + D-Fructose 1,6-bisphosphate <=> D-Glyceraldehyde 3-phosphate + 6-Deoxy-5-ketofructose 1-phosphate (R10049, EC 2.2.1.11). Catalysed by fructose-bisphosphate aldolase / 6-deoxy-5-ketofructose 1-phosphate synthase: HLV38_04495.
  D-Fructose 1-phosphate => 6-Deoxy-5-ketofructose 1-phosphate. Methylglyoxal + D-Fructose 1-phosphate <=> D-Glyceraldehyde + 6-Deoxy-5-ketofructose 1-phosphate (R10050, EC 2.2.1.11). Catalysed by fructose-bisphosphate aldolase / 6-deoxy-5-ketofructose 1-phosphate synthase: HLV38_04495.

Name of this pathway: Phenylalanine, tyrosine and tryptophan biosynthesis - Berryella wangjianweii
KEGG pathway bwa00400
Class: Metabolism > Amino acid metabolism
